# Photosynthesis > photophosphorylation > cytochrome b6/f complex > assembly > CCB cytochrome b6 maturation system (system IV) > assembly factor (CCB2)

Organism: Carica papaya
Source: MapMan bin assignment (PLAZA 5.0)

Genes assigned to this bin (1):
- Cpa.g.sc107.9

Identifier: 1.1.2.9.1.2
Parent bin: Photosynthesis > photophosphorylation > cytochrome b6/f complex > assembly > CCB cytochrome b6 maturation system (system IV)
